# Protein modification > glycosylation > N-linked glycosylation > dolichol-phosphate-linked oligosaccharide precursor assembly > alpha-1,6 mannosyltransferase (ALG12)

Organism: Cenchrus purpureus
Source: MapMan bin assignment (PLAZA 5.0)

Genes assigned to this bin (1):
- GWHGAORA062507

Identifier: 18.1.1.4.6
Parent bin: Protein modification > glycosylation > N-linked glycosylation > dolichol-phosphate-linked oligosaccharide precursor assembly
